Organism: Hordeum vulgare
Source: MapMan bin assignment (PLAZA 5.0)

Genes assigned to this bin (3):
- Horvu_MOREX_1H01G124700
- Horvu_MOREX_5H01G038100
- Horvu_MOREX_5H01G545900

MapMan bin: Protein modification > phosphorylation > protein serine/threonine phosphatase superfamily > PPP Fe-Zn-dependent phosphatase families > PPKL-class phosphatase (BSU/BSL)
Identifier: 18.4.25.1.7
Parent bin: Protein modification > phosphorylation > protein serine/threonine phosphatase superfamily > PPP Fe-Zn-dependent phosphatase families
